Organism: Lactuca sativa
Source: MapMan bin assignment (PLAZA 5.0)

Arsenate reductase (1):
Lsat_1_v5_gn_6_24461

Arsenate reductase (4):
Lsat_1_v5_gn_2_76060, Lsat_1_v5_gn_5_63360, Lsat_1_v5_gn_2_76100, Lsat_1_v5_gn_3_70661

Glutathione-mediated detoxification (4):
Lsat_1_v5_gn_5_182621, Lsat_1_v5_gn_6_29540, Lsat_1_v5_gn_2_115281, Lsat_1_v5_gn_8_92321

Vacuolar sequestration (2):
Lsat_1_v5_gn_7_31941, Lsat_1_v5_gn_1_110140

MapMan bin: External stimuli response > toxic compounds > arsenic
Identifier: 26.7.2
Parent bin: External stimuli response > toxic compounds
Child terms with annotated genes: External stimuli response > toxic compounds > arsenic > arsenate reductase (ACR2) (1); External stimuli response > toxic compounds > arsenic > arsenate reductase (HAC) (4); External stimuli response > toxic compounds > arsenic > glutathione-mediated detoxification (4); External stimuli response > toxic compounds > arsenic > vacuolar sequestration (2)
